Gluconeogenesis in Colwellia psychrerythraea

Class: Carbohydrate biosynthesis. Proteins placed by automatic annotation (unreviewed entries).

Member: pyruvate, water dikinase (EC 2.7.9.2). Genes: ND2E_3847 (A0A099KH55)
  pyruvate + ATP + H2O = phosphoenolpyruvate + AMP + phosphate + 2 H(+) [RHEA:11364]
Member: glucose-6-phosphate isomerase (EC 5.3.1.9). Genes: pgi (ND2E_0494, A0A099KAK7), pgi (ND2E_4127, A0A099KD40), pgi (ND2E_2304, A0A099KTS4)
  alpha-D-glucose 6-phosphate = beta-D-fructose 6-phosphate [RHEA:11816]
Member: triose-phosphate isomerase (EC 5.3.1.1). Genes: tpiA (ND2E_0073, A0A099KKM8)
  D-glyceraldehyde 3-phosphate = dihydroxyacetone phosphate [RHEA:18585]
Member: phosphoenolpyruvate carboxykinase (ATP) (EC 4.1.1.49). Genes: pckA (ND2E_1522, A0A099KXF6)
  oxaloacetate + ATP = phosphoenolpyruvate + ADP + CO2 [RHEA:18617]
